# Propanoate metabolism - Aequorivita marisscotiae
KEGG pathway aequ00640
Organism: Aequorivita marisscotiae (Prokaryotes > Bacteria > Bacteroidota > Aequorivita)
Genes are placed on KEGG's reference pathway by orthology. The organism may not use every step.
Only part of this genome's gene assignments is listed here.
Class: Metabolism > Carbohydrate metabolism

Propanoyl-CoA metabolism, propanoyl-CoA => succinyl-CoA (module M00741, partly present):
1) Propanoyl-CoA => (S)-Methylmalonyl-CoA. Reaction R01859.
2) (S)-Methylmalonyl-CoA <=> (R)-Methylmalonyl-CoA. (R)-Methylmalonyl-CoA <=> (S)-Methylmalonyl-CoA (R02765, EC 5.1.99.1). Catalysed by methylmalonyl-CoA/ethylmalonyl-CoA epimerase: mce (QCQ61_04700).
3) (R)-Methylmalonyl-CoA <=> Succinyl-CoA (R00833, EC 5.4.99.2). Catalysed by methylmalonyl-CoA mutase: scpA (QCQ61_15040).

Further reactions:
(Z)-But-2-ene-1,2,3-tricarboxylate <=> (2S,3R)-3-Hydroxybutane-1,2,3-tricarboxylate. (2S,3R)-3-Hydroxybutane-1,2,3-tricarboxylate <=> (Z)-But-2-ene-1,2,3-tricarboxylate + H2O (R04425, EC 4.2.1.99). Catalysed by aconitate hydratase A / 2-methylisocitrate dehydratase: QCQ61_00365.
Propanoyl-CoA <=> Propionyladenylate. Propionyladenylate + CoA <=> AMP + Propanoyl-CoA (R00926, EC 6.2.1.1). Catalysed by acetyl-CoA synthetase: acs (QCQ61_14685).
Propionyladenylate <=> Propanoate. ATP + Propanoate <=> Diphosphate + Propionyladenylate (R01354, EC 6.2.1.1). Catalysed by acetyl-CoA synthetase: acs.
Propanoyl phosphate <=> Propanoyl-CoA. Propanoyl-CoA + Orthophosphate <=> Propanoyl phosphate + CoA (R00921, EC 2.3.1.8). Catalysed by phosphate acetyltransferase: pta (QCQ61_14645).
Enzyme N6-(dihydrolipoyl)lysine => Enzyme N6-(lipoyl)lysine. Enzyme N6-(dihydrolipoyl)lysine + NAD+ <=> Enzyme N6-(lipoyl)lysine + NADH + H+ (R07618, EC 1.8.1.4). Catalysed by dihydrolipoyl dehydrogenase: lpdA (QCQ61_12830), lpdA (QCQ61_14180).
Acetyl-CoA => Malonyl-CoA. ATP + Acetyl-CoA + HCO3- <=> ADP + Orthophosphate + Malonyl-CoA (R00742, EC 6.4.1.2). Catalysed by acetyl-CoA carboxylase, biotin carboxylase subunit: accC (QCQ61_04745), accC (QCQ61_09820); acetyl-CoA carboxylase carboxyl transferase subunit beta: accD (QCQ61_07590); acetyl-CoA carboxylase biotin carboxyl carrier protein: accB (QCQ61_04740).
Succinate <=> Succinyl-CoA. ATP + Succinate + CoA <=> ADP + Orthophosphate + Succinyl-CoA (R00405, EC 6.2.1.5). Catalysed by succinyl-CoA synthetase alpha subunit: sucD (QCQ61_12650); succinyl-CoA synthetase beta subunit: sucC (QCQ61_09220).
